# Protein processing in endoplasmic reticulum - Cryptobacterium curtum
KEGG pathway ccu04141
Organism: Cryptobacterium curtum (Prokaryotes > Bacteria > Actinomycetota > Cryptobacterium)
Derived from the reference map by orthology, which does not show that the pathway is active here.
Class: Genetic Information Processing > Folding, sorting and degradation

Genes:
  Ccur_13490: molecular chaperone of HSP90 family [K04079]
  Ccur_09080: molecular chaperone (small heat shock protein) [K13993]
